OMERI11G00820 targets
Oryza meridionalis, PlantRegMap

Method: promoter scan with the factor's binding motif, no further support

Genes with the motif in their promoter (654):
OMERI01G28960, OMERI05G05790, OMERI08G14530, OMERI03G33110, OMERI08G01480, OMERI01G19940, OMERI07G18330, NCRNA_348, OMERI01G13370, OMERI08G07660, OMERI01G00120, OMERI12G05650, OMERI02G14250, OMERI01G18870, NCRNA_1319, NCRNA_76, OMERI11G08290, TRNA_218, OMERI02G03940, OMERI12G09970, OMERI11G12350, OMERI07G11440, OMERI01G28950, OMERI02G16900, OMERI12G10810,
OMERI03G24560, OMERI03G27610, OMERI10G01480, TRNA_446, OMERI01G40240, OMERI11G00620, OMERI01G37610, OMERI01G20530, OMERI10G09050, OMERI01G15000, OMERI06G25470, OMERI01G29610, OMERI08G05690, NCRNA_6730, OMERI01G15940, OMERI08G01450, OMERI01G12910, OMERI03G30590, OMERI12G00240, OMERI01G32500, OMERI11G00160, OMERI08G03890, OMERI02G03970, OMERI12G02670, OMERI08G11670,
OMERI05G06410, OMERI04G19860, OMERI11G16770, OMERI04G19380, OMERI06G13310, OMERI01G27610, OMERI09G05330, OMERI01G14040, OMERI09G04370, OMERI11G18440, OMERI03G15380, OMERI05G02030, OMERI01G33840, OMERI08G08420, OMERI03G19630, OMERI08G13040, OMERI07G06300, OMERI06G03890, TRNA_180, OMERI01G34800, OMERI06G02180, OMERI01G20870, OMERI05G09560, OMERI09G13400, OMERI06G01580,
OMERI05G00840, OMERI07G06890, OMERI08G05910, OMERI01G12000, TRNA_195, OMERI01G30360, OMERI06G04240, OMERI08G14930, OMERI03G28840, OMERI05G08140, OMERI06G27230, NCRNA_147, OMERI09G10610, NCRNA_317, OMERI08G11660, OMERI11G08490, OMERI06G16170, EIF6, OMERI01G20130, OMERI08G16590, OMERI01G38750, OMERI09G14410, OMERI06G21240, OMERI02G01080, OMERI08G01340,
OMERI02G30430, OMERI10G02240, OMERI08G10280, OMERI05G23820, OMERI07G11530, OMERI05G08620, OMERI07G01220, OMERI03G18370, OMERI05G03550, OMERI01G11370, OMERI08G05760, OMERI11G13900, OMERI02G34110, OMERI05G18340, OMERI09G11600, OMERI05G05840, OMERI12G13430, OMERI03G07240, OMERI05G23420, OMERI03G23160, OMERI11G03290, OMERI01G20120, NCRNA_2071, OMERI11G03030, OMERI07G13480,
NCRNA_241, OMERI08G04030, OMERI11G15310, OMERI04G19650, OMERI12G10930, OMERI04G21610, OMERI01G07380, OMERI03G10160, OMERI07G02610, OMERI04G25740, OMERI07G18770, OMERI01G36030, OMERI01G27290, OMERI08G15640, OMERI08G18430, OMERI01G34520, OMERI02G24900, OMERI05G22280, OMERI03G34020, OMERI02G26610, OMERI10G00660, OMERI02G04600, OMERI11G00340, OMERI04G18570, OMERI08G09410,
OMERI03G07080, TRNA_123, OMERI06G01820, OMERI07G13160, NCRNA_449, OMERI11G09880, OMERI01G35400, NCRNA_1064, OMERI08G17280, OMERI08G04820, OMERI02G00980, OMERI05G01020, OMERI02G32980, OMERI02G07480, OMERI09G09840, OMERI03G24530, OMERI06G15090, OMERI02G14510, OMERI06G19470, OMERI11G09540, OMERI09G00240, OMERI02G22570, NCRNA_1033, OMERI07G07990, OMERI11G02410,
OMERI03G24320, OMERI06G00170, OMERI02G18300, OMERI10G04730, OMERI01G09370, OMERI05G00470, OMERI12G03850, NCRNA_252, OMERI02G20740, OMERI02G04110, OMERI06G06740, OMERI07G08390, OMERI02G25510, OMERI07G17900, OMERI07G17840, OMERI02G07260, OMERI09G02630, OMERI01G05120, OMERI09G03910, OMERI04G21800, OMERI02G29670, OMERI01G01140, OMERI06G19490, NCRNA_336, OMERI03G14960,
OMERI01G22360, OMERI01G00550, NCRNA_513, OMERI01G19160, OMERI02G27660, OMERI03G18450, OMERI09G07300, OMERI03G37030, OMERI07G10430, OMERI03G07810, OMERI03G14980, NCRNA_1676, OMERI08G15180, OMERI07G16580, OMERI08G12950, OMERI06G13980, OMERI09G02710, OMERI08G12790, OMERI03G04390, OMERI04G05620, OMERI01G38940, OMERI05G20300, NCRNA_40, OMERI06G09820, OMERI10G08580,
OMERI01G28720, OMERI06G24430, OMERI05G23000, OMERI06G25400, NCRNA_7177, OMERI07G18690, TRNA_510, OMERI01G22500, OMERI01G29640, OMERI11G06960, OMERI09G05900, OMERI04G25720, OMERI02G04590, OMERI05G20740, OMERI01G00020, NCRNA_314, OMERI02G02700, OMERI01G13980, OMERI11G02430, OMERI03G12380, OMERI08G05670, OMERI01G33710, OMERI10G01450, OMERI08G09450, OMERI04G19640,
OMERI03G08410, OMERI04G01320, OMERI03G14590, OMERI08G13800, OMERI03G31980, OMERI08G04120, OMERI02G17490, OMERI08G11230, OMERI01G41770, OMERI04G02380, OMERI06G25670, OMERI10G07110, OMERI05G10830, OMERI03G11260, OMERI01G39950, OMERI05G01500, OMERI02G31740, OMERI01G07790, NCRNA_6697, OMERI03G05590, OMERI05G19090, OMERI11G14780, OMERI06G27170, OMERI07G16490, OMERI06G08620,
OMERI06G12740, OMERI01G35320, OMERI01G03990, OMERI10G02610, OMERI06G03850, OMERI06G10920, OMERI03G19110, OMERI02G34590, OMERI02G23300, OMERI03G31200, OMERI11G12120, OMERI02G27990, OMERI08G00220, OMERI07G07320, OMERI06G18410, OMERI03G16490, OMERI07G03640, OMERI12G08230, OMERI08G11830, OMERI05G23250, OMERI01G04010, OMERI06G16850, OMERI09G03020, OMERI02G32660, OMERI01G19530,
OMERI06G17640, OMERI08G17950, OMERI01G21580, OMERI03G22110, OMERI08G03910, OMERI04G09480, OMERI03G12530, OMERI06G16680, OMERI09G04360, OMERI06G16040, OMERI05G06040, OMERI10G14830, OMERI05G06690, OMERI05G04930, OMERI10G02230, OMERI03G11820, OMERI05G18970, OMERI06G09810, OMERI11G18170, OMERI12G11600, OMERI02G07240, OMERI04G12900, OMERI01G20970, OMERI04G26130, OMERI04G15180,
OMERI08G01810, OMERI08G05920, OMERI02G34990, OMERI03G20050, OMERI02G02120, OMERI02G01810, OMERI04G25730, OMERI03G37910, OMERI05G06020, OMERI10G13110, OMERI01G01440, OMERI02G35950, NCRNA_337, OMERI01G38090, OMERI08G07180, OMERI11G06510, OMERI08G13380, OMERI07G18100, OMERI10G12610, OMERI03G17590, OMERI05G14590, OMERI01G38060, OMERI02G34980, OMERI08G12680, OMERI02G20370,
OMERI01G27510, OMERI06G09570, OMERI08G09240, OMERI02G32950, OMERI02G06500, OMERI05G13500, OMERI01G07950, OMERI08G17510, OMERI04G07540, OMERI05G19360, OMERI12G10350, OMERI03G28460, OMERI10G15040, OMERI01G39310, OMERI10G07560, OMERI10G00170, OMERI01G03980, OMERI06G06320, OMERI09G12380, OMERI01G04020, OMERI08G15210, OMERI03G05350, OMERI09G03310, OMERI10G01890, OMERI01G02950,
OMERI02G04580, OMERI02G22620, OMERI12G12600, OMERI07G09520, OMERI10G06240, TRNA_427, OMERI07G10500, OMERI11G07240, OMERI01G35700, OMERI04G15950, OMERI04G07510, OMERI11G14920, OMERI03G19360, OMERI02G35260, OMERI11G07020, OMERI04G08490, OMERI04G13140, OMERI06G06520, OMERI11G13920, OMERI05G00210, OMERI02G02470, OMERI03G21850, OMERI01G39550, OMERI04G20350, OMERI01G03720,
OMERI06G10420, OMERI01G12310, OMERI03G07190, OMERI04G19990, OMERI11G00730, OMERI12G08530, OMERI11G09620, OMERI09G11590, OMERI03G27770, OMERI07G16140, OMERI06G03410, NCRNA_381, OMERI04G24140, OMERI08G11570, OMERI01G34570, OMERI06G03020, OMERI01G11050, NCRNA_6846, OMERI05G15600, OMERI01G29260, OMERI11G16430, OMERI02G16240, OMERI01G07910, OMERI03G10380, OMERI03G28340,
OMERI04G25230, OMERI08G16760, OMERI07G20040, OMERI02G31200, OMERI11G06240, OMERI05G24100, OMERI02G12830, OMERI01G04040, OMERI08G08130, OMERI01G38890, OMERI03G29920, OMERI06G27040, OMERI04G25140, OMERI02G19200, NCRNA_222, OMERI01G30060, OMERI07G21240, OMERI05G12890, OMERI05G16750, OMERI09G05830, OMERI02G23310, OMERI02G26640, OMERI03G07490, OMERI08G10300, OMERI01G25850,
OMERI04G21450, OMERI02G10530, OMERI05G23590, TRNA_484, OMERI04G24310, OMERI01G33770, OMERI01G09970, OMERI03G07880, OMERI03G19270, OMERI11G14120, OMERI11G12020, OMERI01G02720, OMERI06G23610, OMERI09G12030, OMERI05G06380, OMERI10G03900, OMERI12G11930, OMERI05G02730, OMERI06G26490, OMERI04G12580, OMERI02G06310, OMERI09G09070, OMERI01G01040, OMERI04G20630, OMERI11G02460,
OMERI05G11570, OMERI03G06250, OMERI03G20060, OMERI02G13510, OMERI02G15730, OMERI11G17790, OMERI04G21070, OMERI05G05980, OMERI08G12060, NCRNA_129, OMERI02G23980, OMERI08G12380, OMERI05G07890, OMERI12G12590, OMERI02G14460, OMERI05G09780, OMERI02G06300, OMERI10G14900, OMERI02G20780, OMERI01G15160, OMERI11G00140, OMERI04G25610, OMERI12G13570, OMERI03G32470, OMERI02G22700,
OMERI03G17000, OMERI01G34770, OMERI04G20810, OMERI05G16360, NCRNA_242, OMERI02G26250, OMERI11G14820, OMERI04G16250, OMERI03G21970, OMERI07G15020, OMERI07G04070, OMERI09G05940, OMERI01G03740, OMERI10G05310, OMERI04G13870, OMERI11G01830, OMERI07G08480, OMERI07G22190, OMERI09G02430, OMERI09G12010, OMERI06G10720, TRNA_398, OMERI01G35980, OMERI04G17690, OMERI05G00510,
OMERI01G15990, OMERI02G13820, OMERI01G04440, OMERI02G17890, OMERI01G22320, OMERI06G02810, OMERI05G08660, OMERI03G12210, OMERI04G21930, NCRNA_6816, OMERI05G22320, OMERI01G20490, OMERI07G00510, OMERI06G12000, OMERI07G16120, OMERI01G11360, OMERI03G19320, OMERI01G23490, OMERI02G22370, NCRNA_366, OMERI01G29370, OMERI12G02940, OMERI05G15050, OMERI05G00110, OMERI01G25810,
OMERI01G41800, OMERI03G09920, OMERI09G06940, OMERI02G08080, OMERI02G00860, OMERI05G00250, OMERI02G05590, OMERI02G31010, OMERI01G23350, OMERI02G12600, OMERI07G23600, OMERI02G30850, OMERI03G09250, OMERI06G17510, OMERI11G05000, NCRNA_6722, OMERI02G19500, OMERI03G36510, OMERI08G11390, OMERI01G41530, OMERI03G15780, OMERI09G03080, OMERI02G21450, OMERI06G11790, TRNA_448,
OMERI10G05380, OMERI07G04600, OMERI12G14690, NCRNA_245, OMERI02G11980, OMERI03G34270, OMERI05G12200, OMERI03G22320, OMERI03G00550, OMERI04G06570, NCRNA_1024, NCRNA_1032, OMERI10G03790, OMERI03G19860, OMERI09G11540, OMERI09G06530, OMERI07G19450, OMERI03G16350, OMERI03G18270, OMERI03G31890, OMERI07G16730, OMERI08G15780, OMERI04G15060, OMERI12G02190, OMERI03G16060,
OMERI06G11930, OMERI09G00400, OMERI05G06320, OMERI01G12520, OMERI01G37920, OMERI02G18740, OMERI01G07890, OMERI06G08580, OMERI05G06330, NCRNA_658, OMERI04G03520, OMERI08G05620, OMERI01G13490, OMERI09G02410, OMERI07G00980, OMERI06G19120, OMERI03G31540, NCRNA_281, OMERI04G09750, OMERI01G25830, OMERI12G13760, OMERI03G22580, OMERI03G06330, NCRNA_128, OMERI02G11910,
OMERI10G09750, OMERI07G01350, OMERI08G13140, OMERI01G34380, OMERI04G21050, NCRNA_706, OMERI01G14590, OMERI03G23570, OMERI06G24740, NCRNA_1008, OMERI02G19460, OMERI04G14240, OMERI03G06510, OMERI01G00890, OMERI01G20160, OMERI02G20900, OMERI03G24330, OMERI10G04310, OMERI09G12250, OMERI01G02640, OMERI08G12740, OMERI06G27770, NCRNA_843, OMERI06G12860, OMERI01G02550,
OMERI01G10780, OMERI01G32760, OMERI06G16720, OMERI10G09960
